Glycosylphosphatidylinositol-anchor biosynthesis in Tsukamurella tyrosinosolvens

Class: Glycolipid biosynthesis. Proteins placed by automatic annotation (unreviewed entries).

Other members. Genes: SAMN04489793_5268 (A0A1H5C1L8)
